Protoheme biosynthesis in Paenilisteria riparia FSL S10-1204

Class: Porphyrin-containing compound metabolism. Proteins placed by automatic annotation (unreviewed entries).

Member: coproporphyrinogen III oxidase (coproporphyrin-forming) (EC 1.3.3.15). Genes: PRIP_10694 (W7D5B9), PRIP_10699 (W7D9L5), PRIP_05368 (W7DIS9)
  coproporphyrinogen III + 3 O2 = coproporphyrin III + 3 H2O2 [RHEA:43436]
Member: coproporphyrin ferrochelatase (EC 4.99.1.9). Genes: cpfC (PRIP_10704, W7D4Q9)
  Fe-coproporphyrin III + 2 H(+) = coproporphyrin III + Fe(2+) [RHEA:49572]
